L-tryptophan degradation via kynurenine pathway in Streptomyces rubrolavendulae

Class: Amino-acid degradation. Proteins placed by automatic annotation (unreviewed entries).

Sub-pathway: L-kynurenine from L-tryptophan
Step 1 of 2: tryptophan 2,3-dioxygenase (EC 1.13.11.11). Genes: kynA (A4G23_02955, A0A1D8G3T7)
  L-tryptophan + O2 = N-formyl-L-kynurenine [RHEA:24536]
